Organism: Saccharum spontaneum
Source: MapMan bin assignment (PLAZA 5.0)

Regulation (9):
Sspon.03G0023950-1A, Sspon.03G0023950-2B, Sspon.03G0026420-1B, Sspon.03G0026420-1P, Sspon.03G0026420-2C, Sspon.04G0034210-1C, Sspon.04G0034210-2D, Sspon.07G0008180-2B, Sspon.07G0008180-3D

Transport (22):
Sspon.01G0011110-1A, Sspon.01G0011110-1T, Sspon.01G0011110-2B, Sspon.01G0011110-3C, Sspon.01G0011110-4D, Sspon.02G0031900-1A, Sspon.02G0031900-1P, Sspon.02G0031900-2B, Sspon.02G0031900-3C, Sspon.02G0031940-1A, Sspon.03G0005560-1A, Sspon.03G0005560-1P, Sspon.03G0005560-2D, Sspon.03G0027910-3D, Sspon.04G0025740-1B, Sspon.04G0025740-2C, Sspon.04G0025740-3D, Sspon.05G0011740-1A, Sspon.05G0011740-2B, Sspon.05G0011740-3D, Sspon.07G0027580-1B, Sspon.07G0027580-2D

MapMan bin: Nutrient uptake > metal homeostasis > copper
Identifier: 25.4.3
Parent bin: Nutrient uptake > metal homeostasis
Child terms with annotated genes: Nutrient uptake > metal homeostasis > copper > regulation (9); Nutrient uptake > metal homeostasis > copper > uptake transport (22)
